Tricarboxylic acid cycle in Pseudoselenomonas ruminis

Class: Carbohydrate metabolism. Proteins placed by automatic annotation (unreviewed entries).

Sub-pathway: succinate from succinyl-CoA (ligase route)
Step 1 of 1: succinate--CoA ligase (ADP-forming) (EC 6.2.1.5); succinate--CoA ligase (GDP-forming) (EC 6.2.1.4). Genes: sucC (FZ040_13230, A0A5D6VXX5), sucD (FZ040_13225, A0A5D6VYR3)
  succinate + ATP + CoA = succinyl-CoA + ADP + phosphate [RHEA:17661]
  GTP + succinate + CoA = succinyl-CoA + GDP + phosphate [RHEA:22120]
